# Fatty acid degradation - Cheilinus undulatus (humphead wrasse)
KEGG pathway cud00071
Organism: Cheilinus undulatus (humphead wrasse) (Eukaryotes > Animals > Fishes > other Teleostei)
The steps and any description are KEGG's general ones. This genome's genes are matched to them by orthology.
Class: Metabolism > Lipid metabolism

beta-Oxidation (module M00087, complete in this genome):
Step 1: Palmitoyl-CoA => trans-Hexadec-2-enoyl-CoA. Palmitoyl-CoA + FAD <=> trans-Hexadec-2-enoyl-CoA + FADH2 (R01279, EC 1.3.3.6, 1.3.8.7, 1.3.8.8, 1.3.8.9). Catalysed by acyl-CoA oxidase: acox3 (121506640), acox1 (121508087); acyl-CoA dehydrogenase: acadm (121519768); long-chain-acyl-CoA dehydrogenase: acadl (121506096); very long chain acyl-CoA dehydrogenase: acadvl (121504728).
Step 2: trans-Hexadec-2-enoyl-CoA <=> (S)-3-Hydroxyhexadecanoyl-CoA. (S)-3-Hydroxyhexadecanoyl-CoA <=> trans-Hexadec-2-enoyl-CoA + H2O (R04738, EC 4.2.1.17). Catalysed by enoyl-CoA hydratase: echs1 (121511393); enoyl-CoA hydratase / 3-hydroxyacyl-CoA dehydrogenase / 3,2-trans-enoyl-CoA isomerase: ehhadh (121522181); enoyl-CoA hydratase / long-chain 3-hydroxyacyl-CoA dehydrogenase: hadhaa (121521089), hadhab (121526460).
Step 3: (S)-3-Hydroxyhexadecanoyl-CoA <=> 3-Oxopalmitoyl-CoA. (S)-3-Hydroxyhexadecanoyl-CoA + NAD+ <=> 3-Oxopalmitoyl-CoA + NADH + H+ (R04737, EC 1.1.1.211, 1.1.1.35). Catalysed by 3-hydroxyacyl-CoA dehydrogenase: hadh (121507842); enoyl-CoA hydratase / 3-hydroxyacyl-CoA dehydrogenase / 3,2-trans-enoyl-CoA isomerase: ehhadh; enoyl-CoA hydratase / long-chain 3-hydroxyacyl-CoA dehydrogenase: hadhaa, hadhab.
Step 4: 3-Oxopalmitoyl-CoA <=> Tetradecanoyl-CoA + Acetyl-CoA. Tetradecanoyl-CoA + Acetyl-CoA <=> CoA + 3-Oxopalmitoyl-CoA (R03991, EC 2.3.1.16). Catalysed by acetyl-CoA acyltransferase 2: acaa2 (121510452); acetyl-CoA acyltransferase: hadhb (121521091).
Step 5: Tetradecanoyl-CoA => trans-Tetradec-2-enoyl-CoA. Tetradecanoyl-CoA + FAD <=> trans-Tetradec-2-enoyl-CoA + FADH2 (R03990, EC 1.3.3.6, 1.3.8.7, 1.3.8.8, 1.3.8.9). Catalysed by acyl-CoA oxidase: acox3, acox1; acyl-CoA dehydrogenase: acadm; long-chain-acyl-CoA dehydrogenase: acadl; very long chain acyl-CoA dehydrogenase: acadvl.
Step 6: trans-Tetradec-2-enoyl-CoA <=> (S)-3-Hydroxytetradecanoyl-CoA. (S)-3-Hydroxytetradecanoyl-CoA <=> trans-Tetradec-2-enoyl-CoA + H2O (R04740, EC 4.2.1.17). Catalysed by enoyl-CoA hydratase: echs1; enoyl-CoA hydratase / 3-hydroxyacyl-CoA dehydrogenase / 3,2-trans-enoyl-CoA isomerase: ehhadh; enoyl-CoA hydratase / long-chain 3-hydroxyacyl-CoA dehydrogenase: hadhaa, hadhab.
Step 7: (S)-3-Hydroxytetradecanoyl-CoA <=> 3-Oxotetradecanoyl-CoA. (S)-3-Hydroxytetradecanoyl-CoA + NAD+ <=> 3-Oxotetradecanoyl-CoA + NADH (R04739, EC 1.1.1.211, 1.1.1.35). Catalysed by 3-hydroxyacyl-CoA dehydrogenase: hadh; enoyl-CoA hydratase / 3-hydroxyacyl-CoA dehydrogenase / 3,2-trans-enoyl-CoA isomerase: ehhadh; enoyl-CoA hydratase / long-chain 3-hydroxyacyl-CoA dehydrogenase: hadhaa, hadhab.
Step 8: 3-Oxotetradecanoyl-CoA <=> Lauroyl-CoA + Acetyl-CoA. Lauroyl-CoA + Acetyl-CoA <=> CoA + 3-Oxotetradecanoyl-CoA (R03858, EC 2.3.1.16). Catalysed by acetyl-CoA acyltransferase 2: acaa2; acetyl-CoA acyltransferase: hadhb.
Step 9: Lauroyl-CoA => 2-trans-Dodecenoyl-CoA. Lauroyl-CoA + FAD <=> 2-trans-Dodecenoyl-CoA + FADH2 (R03857, EC 1.3.3.6, 1.3.8.7, 1.3.8.8). Catalysed by acyl-CoA oxidase: acox3, acox1; acyl-CoA dehydrogenase: acadm; long-chain-acyl-CoA dehydrogenase: acadl.
Step 10: 2-trans-Dodecenoyl-CoA <=> (S)-3-Hydroxydodecanoyl-CoA. (S)-3-Hydroxydodecanoyl-CoA <=> 2-trans-Dodecenoyl-CoA + H2O (R04170, EC 4.2.1.17). Catalysed by enoyl-CoA hydratase: echs1; enoyl-CoA hydratase / 3-hydroxyacyl-CoA dehydrogenase / 3,2-trans-enoyl-CoA isomerase: ehhadh; enoyl-CoA hydratase / long-chain 3-hydroxyacyl-CoA dehydrogenase: hadhaa, hadhab.
Step 11: (S)-3-Hydroxydodecanoyl-CoA <=> 3-Oxododecanoyl-CoA. (S)-3-Hydroxydodecanoyl-CoA + NAD+ <=> 3-Oxododecanoyl-CoA + NADH + H+ (R04741, EC 1.1.1.211, 1.1.1.35). Catalysed by 3-hydroxyacyl-CoA dehydrogenase: hadh; enoyl-CoA hydratase / 3-hydroxyacyl-CoA dehydrogenase / 3,2-trans-enoyl-CoA isomerase: ehhadh; enoyl-CoA hydratase / long-chain 3-hydroxyacyl-CoA dehydrogenase: hadhaa, hadhab.
Step 12: 3-Oxododecanoyl-CoA <=> Decanoyl-CoA + Acetyl-CoA. Decanoyl-CoA + Acetyl-CoA <=> CoA + 3-Oxododecanoyl-CoA (R04742, EC 2.3.1.16). Catalysed by acetyl-CoA acyltransferase 2: acaa2; acetyl-CoA acyltransferase: hadhb.
Step 13: Decanoyl-CoA => trans-Dec-2-enoyl-CoA. Decanoyl-CoA + FAD <=> trans-Dec-2-enoyl-CoA + FADH2 (R04754, EC 1.3.3.6, 1.3.8.7, 1.3.8.8). Catalysed by acyl-CoA oxidase: acox3, acox1; acyl-CoA dehydrogenase: acadm; long-chain-acyl-CoA dehydrogenase: acadl.
Step 14: trans-Dec-2-enoyl-CoA <=> (S)-Hydroxydecanoyl-CoA. (S)-Hydroxydecanoyl-CoA <=> trans-Dec-2-enoyl-CoA + H2O (R04744, EC 4.2.1.17). Catalysed by enoyl-CoA hydratase: echs1; enoyl-CoA hydratase / 3-hydroxyacyl-CoA dehydrogenase / 3,2-trans-enoyl-CoA isomerase: ehhadh; enoyl-CoA hydratase / long-chain 3-hydroxyacyl-CoA dehydrogenase: hadhaa, hadhab.
Step 15: (S)-Hydroxydecanoyl-CoA <=> 3-Oxodecanoyl-CoA. (S)-Hydroxydecanoyl-CoA + NAD+ <=> 3-Oxodecanoyl-CoA + NADH + H+ (R04743, EC 1.1.1.211, 1.1.1.35). Catalysed by 3-hydroxyacyl-CoA dehydrogenase: hadh; enoyl-CoA hydratase / 3-hydroxyacyl-CoA dehydrogenase / 3,2-trans-enoyl-CoA isomerase: ehhadh; enoyl-CoA hydratase / long-chain 3-hydroxyacyl-CoA dehydrogenase: hadhaa, hadhab.
Step 16: 3-Oxodecanoyl-CoA <=> Octanoyl-CoA + Acetyl-CoA. Octanoyl-CoA + Acetyl-CoA <=> CoA + 3-Oxodecanoyl-CoA (R03778, EC 2.3.1.16). Catalysed by acetyl-CoA acyltransferase 2: acaa2; acetyl-CoA acyltransferase: hadhb.
Step 17: Octanoyl-CoA => trans-Oct-2-enoyl-CoA. Octanoyl-CoA + FAD <=> trans-Oct-2-enoyl-CoA + FADH2 (R03777, EC 1.3.3.6, 1.3.8.7, 1.3.8.8). Catalysed by acyl-CoA oxidase: acox3, acox1; acyl-CoA dehydrogenase: acadm; long-chain-acyl-CoA dehydrogenase: acadl.
Step 18: trans-Oct-2-enoyl-CoA <=> (S)-3-Hydroxyoctanoyl-CoA. (S)-3-Hydroxyoctanoyl-CoA <=> trans-Oct-2-enoyl-CoA + H2O (R04746, EC 4.2.1.17). Catalysed by enoyl-CoA hydratase: echs1; enoyl-CoA hydratase / 3-hydroxyacyl-CoA dehydrogenase / 3,2-trans-enoyl-CoA isomerase: ehhadh; enoyl-CoA hydratase / long-chain 3-hydroxyacyl-CoA dehydrogenase: hadhaa, hadhab.
Step 19: (S)-3-Hydroxyoctanoyl-CoA <=> 3-Oxooctanoyl-CoA. (S)-3-Hydroxyoctanoyl-CoA + NAD+ <=> 3-Oxooctanoyl-CoA + NADH + H+ (R04745, EC 1.1.1.211, 1.1.1.35). Catalysed by 3-hydroxyacyl-CoA dehydrogenase: hadh; enoyl-CoA hydratase / 3-hydroxyacyl-CoA dehydrogenase / 3,2-trans-enoyl-CoA isomerase: ehhadh; enoyl-CoA hydratase / long-chain 3-hydroxyacyl-CoA dehydrogenase: hadhaa, hadhab.
Step 20: 3-Oxooctanoyl-CoA <=> Hexanoyl-CoA + Acetyl-CoA. Hexanoyl-CoA + Acetyl-CoA <=> CoA + 3-Oxooctanoyl-CoA (R04747, EC 2.3.1.16). Catalysed by acetyl-CoA acyltransferase 2: acaa2; acetyl-CoA acyltransferase: hadhb.
Step 21: Hexanoyl-CoA => trans-Hex-2-enoyl-CoA. Hexanoyl-CoA + FAD <=> trans-Hex-2-enoyl-CoA + FADH2 (R04751, EC 1.3.3.6, 1.3.8.1, 1.3.8.5, 1.3.8.7, 1.3.8.8). Catalysed by acyl-CoA oxidase: acox3, acox1; butyryl-CoA dehydrogenase: acads (121524672); acyl-CoA dehydrogenase: acadm; long-chain-acyl-CoA dehydrogenase: acadl; short-chain 2-methylacyl-CoA dehydrogenase: acadsb (121528185).
Step 22: trans-Hex-2-enoyl-CoA <=> (S)-Hydroxyhexanoyl-CoA. (S)-Hydroxyhexanoyl-CoA <=> trans-Hex-2-enoyl-CoA + H2O (R04749, EC 4.2.1.17). Catalysed by enoyl-CoA hydratase: echs1; enoyl-CoA hydratase / 3-hydroxyacyl-CoA dehydrogenase / 3,2-trans-enoyl-CoA isomerase: ehhadh; enoyl-CoA hydratase / long-chain 3-hydroxyacyl-CoA dehydrogenase: hadhaa, hadhab.
Step 23: (S)-Hydroxyhexanoyl-CoA <=> 3-Oxohexanoyl-CoA. (S)-Hydroxyhexanoyl-CoA + NAD+ <=> 3-Oxohexanoyl-CoA + NADH + H+ (R04748, EC 1.1.1.211, 1.1.1.35). Catalysed by 3-hydroxyacyl-CoA dehydrogenase: hadh; enoyl-CoA hydratase / 3-hydroxyacyl-CoA dehydrogenase / 3,2-trans-enoyl-CoA isomerase: ehhadh; enoyl-CoA hydratase / long-chain 3-hydroxyacyl-CoA dehydrogenase: hadhaa, hadhab.
Step 24: 3-Oxohexanoyl-CoA <=> Butanoyl-CoA + Acetyl-CoA. Acetyl-CoA + Butanoyl-CoA <=> CoA + 3-Oxohexanoyl-CoA (R01177, EC 2.3.1.16, 2.3.1.9). Catalysed by acetyl-CoA C-acetyltransferase: acat1 (121518304), acat2 (121521030); acetyl-CoA acyltransferase 2: acaa2; acetyl-CoA acyltransferase: hadhb.
Step 25: Butanoyl-CoA => Crotonoyl-CoA. Butanoyl-CoA + FAD <=> FADH2 + Crotonoyl-CoA (R01175, EC 1.3.3.6, 1.3.8.1, 1.3.8.7). Catalysed by acyl-CoA oxidase: acox3, acox1; butyryl-CoA dehydrogenase: acads; acyl-CoA dehydrogenase: acadm; short-chain 2-methylacyl-CoA dehydrogenase: acadsb.
Step 26: Crotonoyl-CoA <=> (S)-3-Hydroxybutanoyl-CoA. (S)-3-Hydroxybutanoyl-CoA <=> Crotonoyl-CoA + H2O (R03026, EC 4.2.1.17). Catalysed by enoyl-CoA hydratase: echs1; enoyl-CoA hydratase / 3-hydroxyacyl-CoA dehydrogenase / 3,2-trans-enoyl-CoA isomerase: ehhadh; enoyl-CoA hydratase / long-chain 3-hydroxyacyl-CoA dehydrogenase: hadhaa, hadhab.
Step 27: (S)-3-Hydroxybutanoyl-CoA <=> Acetoacetyl-CoA. (S)-3-Hydroxybutanoyl-CoA + NAD+ <=> Acetoacetyl-CoA + NADH + H+ (R01975, EC 1.1.1.35). Catalysed by 3-hydroxyacyl-CoA dehydrogenase: hadh; enoyl-CoA hydratase / 3-hydroxyacyl-CoA dehydrogenase / 3,2-trans-enoyl-CoA isomerase: ehhadh.
Step 28: Acetoacetyl-CoA <=> Acetyl-CoA. 2 Acetyl-CoA <=> CoA + Acetoacetyl-CoA (R00238, EC 2.3.1.16, 2.3.1.9). Catalysed by acetyl-CoA C-acetyltransferase: acat1, acat2; acetyl-CoA acyltransferase 2: acaa2; acetyl-CoA acyltransferase: hadhb.

Further reactions:
* Hexadecanoic acid <=> Palmitoyl-CoA. ATP + Hexadecanoic acid + CoA <=> AMP + Palmitoyl-CoA + Diphosphate (R01280, EC 6.2.1.3). Catalysed by long-chain-fatty-acid---CoA ligase: 121506608, acsl1a (121508446), acsl2 (121510468), acsl3a (121515981), acsl4a (121516238), acsl6 (121519229), acsl3b (121520019), acsl5 (121528820); long-chain-fatty-acid---CoA ligase: 121510091, acsbg2 (121512325).
* L-Palmitoylcarnitine => Palmitoyl-CoA. Palmitoyl-CoA + L-Carnitine <=> CoA + L-Palmitoylcarnitine (R01923, EC 2.3.1.21). Catalysed by carnitine O-palmitoyltransferase 1, liver isoform: cpt1ab (121514789), cpt1b (121515470), 121528201, cpt1a2b (121529381); carnitine O-palmitoyltransferase 2: cpt2 (121512408).
* Glutaryl-CoA => Crotonoyl-CoA. Glutaryl-CoA + FAD <=> FADH2 + Crotonoyl-CoA + CO2 (R02487, EC 1.3.8.6). Catalysed by glutaryl-CoA dehydrogenase: 121508836, 121529193.
* cis,cis-3,6-Dodecadienoyl-CoA <=> trans,cis-Lauro-2,6-dienoyl-CoA (R04756, EC 5.3.3.8). Catalysed by enoyl-CoA hydratase / 3-hydroxyacyl-CoA dehydrogenase / 3,2-trans-enoyl-CoA isomerase: ehhadh; Delta3-Delta2-enoyl-CoA isomerase: eci1 (121503625).
* Primary alcohol <=> Aldehyde. Primary alcohol + NAD+ <=> Aldehyde + NADH + H+ (R00623, EC 1.1.1.1). Catalysed by S-(hydroxymethyl)glutathione dehydrogenase / alcohol dehydrogenase: 121516459, 121516845, 121525763, 121526253, 121526472, 121526678.
* Aldehyde <=> Fatty acid. Aldehyde + NAD+ + H2O <=> Fatty acid + NADH + H+ (R00631, EC 1.2.1.3). Catalysed by aldehyde dehydrogenase (NAD+): aldh16a1 (121503448), 121513596, 121518780, 121518974, 121522990, 121527347; aldehyde dehydrogenase family 9 member A1: aldh9a1a.1 (121512793), aldh9a1b (121520033); aldehyde dehydrogenase family 7 member A1: aldh7a1 (121512782).
* Fatty acid => omega-Hydroxy fatty acid. Fatty acid + Oxygen + [Reduced NADPH---hemoprotein reductase] <=> omega-Hydroxy fatty acid + [Oxidized NADPH---hemoprotein reductase] + H2O (R01348, EC 1.14.14.80). Catalysed by long-chain fatty acid omega-monooxygenase: cyp2u1 (121507949).

Modules complete in this genome:
* beta-Oxidation, acyl-CoA synthesis (M00086)
* beta-Oxidation (M00087)
